AMP biosynthesis via salvage pathway in Deinococcus koreensis

Class: Purine metabolism. Proteins placed by automatic annotation (unreviewed entries).

Sub-pathway: AMP from ADP
Step 1 of 1: adenylate kinase (EC 2.7.4.3). Genes: adk (CVO96_12685, A0A2K3V004)
  AMP + ATP = 2 ADP [RHEA:12973]
